Organism: Candidatus Vesicomyidisocius calyptogenae. Proteins placed by automatic annotation (unreviewed entries).

Sub-pathway: L-glutamate 5-semialdehyde from L-glutamate
Step 1 of 2: glutamate 5-kinase (EC 2.7.2.11). Genes: proB (COSY_0382, A5CX18)
  L-glutamate + ATP = L-glutamyl 5-phosphate + ADP [RHEA:14877]

Sub-pathway: L-proline from L-glutamate 5-semialdehyde
Step 1 of 1: pyrroline-5-carboxylate reductase (EC 1.5.1.2). Genes: proC (COSY_0121, A5CXR7)
  L-proline + NAD(+) = (S)-1-pyrroline-5-carboxylate + NADH + 2 H(+) [RHEA:14105]
  L-proline + NADP(+) = (S)-1-pyrroline-5-carboxylate + NADPH + 2 H(+) [RHEA:14109]

Pathway: L-proline biosynthesis (amino-acid biosynthesis) in Candidatus Vesicomyidisocius calyptogenae.
